Organism: Glycine max
Source: MapMan bin assignment (MapMan store resource 533)

Genes assigned to this bin (12):
DXS1, glyma.13g093900, LOC100776569, LOC100786607, LOC100787937, LOC100789279, LOC100793268, LOC100798930, LOC100799481, LOC100799983, LOC100814637, LOC100819373

MapMan bin: Secondary metabolism > terpenoids > methylerythritol phosphate (MEP) pathway > 1-deoxy-D-xylulose 5-phosphate synthase (DXS)
Identifier: 9.1.2.2
Parent bin: Secondary metabolism > terpenoids > methylerythritol phosphate (MEP) pathway
